# Glutamatergic synapse - Camelus ferus (Wild Bactrian camel)
KEGG pathway cfr04724
Organism: Camelus ferus (Wild Bactrian camel) (Eukaryotes > Animals > Mammals > Artiodactyla)
Derived from the reference map by orthology, which does not show that the pathway is active here.
Class: Organismal Systems > Nervous system

Interactions and regulation (reference wiring, genes placed by orthology)
  Key: -> activation, -| inhibition, => induced expression, =| repressed expression, --- binding, -+- dissociation, ..> indirect effect, -/- lost interaction, ... state change.
  GRM7 -> GNAI3 group (GNAI3, GNAI1, GNAI2, GNAO1, GNB1, GNB2, GNB3, GNB4, GNB5, GNG2, GNG3, GNG4, GNG5, GNG7, GNG8, GNG10, GNG11, GNG14, GNG12, GNG13, GNGT1, GNGT2, 116660433 [GNG4])
  GNAI3 group -> KCNJ3
  GNAI3 group -| ADCY1 group (ADCY1, ADCY2, ADCY3, ADCY4, ADCY5, ADCY6, ADCY7, ADCY8, ADCY9); CACNA1A
  ADCY1 group -> 3',5'-Cyclic AMP
  3',5'-Cyclic AMP -> PRKACB/PRKACA
  KCNJ3 -| CACNA1A
  LZTS3 --- SHANK3/SHANK2/SHANK1
  SHANK3/SHANK2/SHANK1 --- HOMER2/HOMER3/HOMER1
  HOMER2/HOMER3/HOMER1 --- HOMER2/HOMER3/HOMER1
  HOMER2/HOMER3/HOMER1 --- GRM1
  GRM1 -> GRIN1 group (GRIN1, GRIN2A, GRIN2B, GRIN2C, GRIN2D, GRIN3A, GRIN3B); TRPC1; GNAQ; 102509921 [GNAS]/102513869 [GNAS]
  GRM1 --- HOMER2/HOMER3/HOMER1
  GRM1 --- NCDN
  GRIN1 group --- DLG4
  DLG4 --- DLGAP1
  DLGAP1 --- SHANK3/SHANK2/SHANK1
  102509921 [GNAS]/102513869 [GNAS] -> ADCY1 group
  ADCY1 group -> L-Glutamine
  L-Glutamine -> PRKACB/PRKACA
  GNAQ -> PLCB3 group (PLCB3, PLCB2, PLCB4, PLCB1)
  PLCB3 group -> D-myo-Inositol 1,4,5-trisphosphate; Diacylglycerol
  Diacylglycerol -> PRKCA/PRKCB/PRKCG
  PRKCA/PRKCB/PRKCG -> PLA2G4D group (PLA2G4D, PLA2G4A, PLA2G4E, PLA2G4F, 102516599 [PLA2G4]); PLD1/PLD2; MAPK1/MAPK3
  D-myo-Inositol 1,4,5-trisphosphate -> ITPR1/ITPR2/ITPR3
  HOMER2/HOMER3/HOMER1 --- ITPR1/ITPR2/ITPR3
  PPP3CA group (PPP3CA, PPP3CB, PPP3CC, PPP3R2, PPP3R1) -> GRM1
  L-Glutamate -> GRM3; GRM4/GRM8; GRM2/GRM3; GRIK1 group (GRIK1, GRIK2, GRIK3, GRIK4, GRIK5); GRIA1 group (GRIA1, GRIA2, GRIA3, GRIA4); GRIN1 group; GRM1; GRM4/GRM6; GRM7/GRM8
  GRM2/GRM3 -> GNAI3 group; GRK3/GRK2
  GRM4/GRM8 -> GNAI3 group
  GRM2/GRM3 -> GNAI1 group (GNAI3, GNAI1, GNAI2, GNAO1)
  GNAI1 group -| ADCY1 group
  GRM7/GRM8 -> GNAI1 group
  GRM4/GRM6 -> GNAI1 group
  Calcium cation -> PRKCA/PRKCB/PRKCG

Genes
  GRK3 (102505202): beta-adrenergic receptor kinase 2 isoform X1 [K00910; EC 2.7.11.15]
  GRK2 (102523137): beta-adrenergic receptor kinase 1 isoform X1 [K00910; EC 2.7.11.15]
  PLD1 (102505040): phospholipase D1 isoform X3 [K01115; EC 3.1.4.4]
  PLD2 (102520901): phospholipase D2 isoform X2 [K01115; EC 3.1.4.4]
  GLS (102510232): glutaminase kidney isoform, mitochondrial isoform X4 [K01425; EC 3.5.1.2]
  GLS2 (102515577): glutaminase liver isoform, mitochondrial isoform X1 [K01425; EC 3.5.1.2]
  GLUL (102511121): glutamine synthetase isoform X1 [K01915; EC 6.3.1.2]
  102516936: LOW QUALITY PROTEIN: glutamine synthetase-like [K01915; EC 6.3.1.2]
  PRKCA (102507832): protein kinase C alpha type isoform X1 [K02677; EC 2.7.11.13]
  CACNA1A (102516820): voltage-dependent P/Q-type calcium channel subunit alpha-1A [K04344]
  PRKACB (102506255): cAMP-dependent protein kinase catalytic subunit beta isoform X1 [K04345; EC 2.7.11.11]
  PRKACA (102508985): cAMP-dependent protein kinase catalytic subunit alpha [K04345; EC 2.7.11.11]
  GNG14 (106729205): putative guanine nucleotide-binding protein G(I)/G(S)/G(O) subunit gamma-14 isoform X3 [K04347]
  GNG12 (106730424): guanine nucleotide-binding protein G(I)/G(S)/G(O) subunit gamma-12 [K04347]
  PPP3CA (102505131): serine/threonine-protein phosphatase 2B catalytic subunit alpha isoform isoform X1 [K04348; EC 3.1.3.16]
  PPP3CB (102513924): serine/threonine-protein phosphatase 2B catalytic subunit beta isoform isoform X1 [K04348; EC 3.1.3.16]
  PPP3CC (102515660): serine/threonine-protein phosphatase 2B catalytic subunit gamma isoform isoform X1 [K04348; EC 3.1.3.16]
  MAPK1 (102517586): mitogen-activated protein kinase 1 [K04371; EC 2.7.11.24]
  MAPK3 (102521659): mitogen-activated protein kinase 3 [K04371; EC 2.7.11.24]
  GNAO1 (102503533): guanine nucleotide-binding protein G(o) subunit alpha [K04534]
  GNB1 (102508170): guanine nucleotide-binding protein G(I)/G(S)/G(T) subunit beta-1 [K04536]
  GNB2 (102508739): guanine nucleotide-binding protein G(I)/G(S)/G(T) subunit beta-2 [K04537]
  GNB4 (102522482): guanine nucleotide-binding protein subunit beta-4 [K04538]
  GNB5 (102519051): guanine nucleotide-binding protein subunit beta-5 [K04539]
  GNG3 (102520601): guanine nucleotide-binding protein G(I)/G(S)/G(O) subunit gamma-3 [K04540]
  116660433: guanine nucleotide-binding protein G(I)/G(S)/G(O) subunit gamma-4-like [K04541]
  GNG4 (116667292): guanine nucleotide-binding protein G(I)/G(S)/G(O) subunit gamma-4 [K04541]
  GNG5 (102504441): guanine nucleotide-binding protein G(I)/G(S)/G(O) subunit gamma-5 [K04542]
  GNG7 (116659069): guanine nucleotide-binding protein G(I)/G(S)/G(O) subunit gamma-7 [K04543]
  GNG8 (106728499): guanine nucleotide-binding protein G(I)/G(S)/G(O) subunit gamma-8 isoform X1 [K04544]
  GNG10 (116663227): guanine nucleotide-binding protein G(I)/G(S)/G(O) subunit gamma-10 [K04545]
  GNG11 (116664980): guanine nucleotide-binding protein G(I)/G(S)/G(O) subunit gamma-11 [K04546]
  GNG13 (102506248): guanine nucleotide-binding protein G(I)/G(S)/G(O) subunit gamma-13 [K04547]
  GNGT1 (116665109): guanine nucleotide-binding protein G(T) subunit gamma-T1 [K04548]
  GNGT2 (106730907): guanine nucleotide-binding protein G(I)/G(S)/G(O) subunit gamma-T2 isoform X1 [K04549]
  GRM1 (102523079): metabotropic glutamate receptor 1 [K04603]
  GRM2 (102516735): metabotropic glutamate receptor 2 isoform X1 [K04605]
  GRM3 (102513392): LOW QUALITY PROTEIN: metabotropic glutamate receptor 3 [K04606]
  GRM4 (102512191): metabotropic glutamate receptor 4 [K04607]
  GRM6 (102507290): metabotropic glutamate receptor 6 [K04608]
  GRM7 (102516607): metabotropic glutamate receptor 7 isoform X1 [K04609]
  GRM8 (102506395): metabotropic glutamate receptor 8 isoform X1 [K04610]
  GNAI3 (102504487): guanine nucleotide-binding protein G(i) subunit alpha [K04630]
  GNAI1 (102518290): guanine nucleotide-binding protein G(i) subunit alpha-1 isoform X1 [K04630]
  GNAI2 (102522331): guanine nucleotide-binding protein G(i) subunit alpha-2 [K04630]
  102509921: neuroendocrine secretory protein 55 [K04632]
  102513869: guanine nucleotide-binding protein G(s) subunit alpha isoform X1 [K04632]
  GNAQ (102508547): guanine nucleotide-binding protein G(q) subunit alpha isoform X1 [K04634]
  CACNA1C (102524149): LOW QUALITY PROTEIN: voltage-dependent L-type calcium channel subunit alpha-1C [K04850]
  CACNA1D (102504854): voltage-dependent L-type calcium channel subunit alpha-1D isoform X1 [K04851]
  ITPR1 (102521814): inositol 1,4,5-trisphosphate receptor type 1 isoform X1 [K04958]
  ITPR2 (102517295): inositol 1,4,5-trisphosphate receptor type 2 [K04959]
  ITPR3 (102524078): inositol 1,4,5-trisphosphate receptor type 3 isoform X1 [K04960]
  TRPC1 (102510957): short transient receptor potential channel 1 isoform X1 [K04964]
  KCNJ3 (102520891): G protein-activated inward rectifier potassium channel 1 isoform X1 [K04997]
  GRIA1 (102513727): glutamate receptor 1 isoform X1 [K05197]
  GRIA2 (102509459): LOW QUALITY PROTEIN: glutamate receptor 2 [K05198]
  GRIA3 (102508750): glutamate receptor 3 isoform X1 [K05199]
  GRIA4 (102513507): glutamate receptor 4 isoform X2 [K05200]
  GRIK1 (102505065): glutamate receptor, ionotropic kainate 1 [K05201]
  GRIK2 (102509183): glutamate receptor, ionotropic kainate 2 [K05202]
  GRIK3 (102517954): glutamate receptor, ionotropic kainate 3 [K05203]
  GRIK4 (102519868): glutamate receptor, ionotropic kainate 4 [K05204]
  GRIK5 (102504699): glutamate receptor, ionotropic kainate 5 [K05205]
  GRIN1 (102506181): glutamate receptor ionotropic, NMDA 1 isoform X1 [K05208]
  GRIN2A (102503788): glutamate receptor ionotropic, NMDA 2A [K05209]
  GRIN2B (102517500): glutamate receptor ionotropic, NMDA 2B [K05210]
  GRIN2C (102516268): glutamate receptor ionotropic, NMDA 2C isoform X1 [K05211]
  GRIN2D (102522985): glutamate receptor ionotropic, NMDA 2D isoform X1 [K05212]
  GRIN3A (102518378): glutamate receptor ionotropic, NMDA 3A [K05213]
  GRIN3B (106731162): glutamate receptor ionotropic, NMDA 3B [K05214]
  SLC1A1 (102521832): excitatory amino acid transporter 3 isoform X2 [K05612]
  SLC1A2 (102522035): excitatory amino acid transporter 2 isoform X1 [K05613]
  SLC1A3 (102503505): excitatory amino acid transporter 1 isoform X1 [K05614]
  SLC1A6 (102522503): excitatory amino acid transporter 4 [K05617]
  SLC1A7 (102520178): excitatory amino acid transporter 5 isoform X1 [K05618]
  PLCB3 (102505338): 1-phosphatidylinositol 4,5-bisphosphate phosphodiesterase beta-3 isoform X1 [K05858; EC 3.1.4.11]
  PLCB2 (102509058): 1-phosphatidylinositol 4,5-bisphosphate phosphodiesterase beta-2 isoform X3 [K05858; EC 3.1.4.11]
  PLCB4 (102513431): 1-phosphatidylinositol 4,5-bisphosphate phosphodiesterase beta-4 isoform X1 [K05858; EC 3.1.4.11]
  PLCB1 (102513996): 1-phosphatidylinositol 4,5-bisphosphate phosphodiesterase beta-1 isoform X1 [K05858; EC 3.1.4.11]
  PPP3R2 (106729683): calcineurin subunit B type 2 [K06268]
  PPP3R1 (116669020): calcineurin subunit B type 1 [K06268]
  GNB3 (102509553): guanine nucleotide-binding protein G(I)/G(S)/G(T) subunit beta-3 [K07825]
  GNG2 (106730449): guanine nucleotide-binding protein G(I)/G(S)/G(O) subunit gamma-2 [K07826]
  ADCY1 (102517882): LOW QUALITY PROTEIN: adenylate cyclase type 1 [K08041; EC 4.6.1.1]
  ADCY2 (102510993): adenylate cyclase type 2 isoform X1 [K08042; EC 4.6.1.1]
  ADCY3 (102512950): adenylate cyclase type 3 isoform X1 [K08043; EC 4.6.1.1]
  ADCY4 (102524031): adenylate cyclase type 4 isoform X1 [K08044; EC 4.6.1.1]
  ADCY5 (102503785): adenylate cyclase type 5 isoform X1 [K08045; EC 4.6.1.1]
  ADCY6 (102519611): adenylate cyclase type 6 isoform X1 [K08046; EC 4.6.1.1]
  ADCY7 (102524614): adenylate cyclase type 7 isoform X1 [K08047; EC 4.6.1.1]
  ADCY8 (102521259): adenylate cyclase type 8 isoform X1 [K08048; EC 4.6.1.1]
  ADCY9 (102505261): LOW QUALITY PROTEIN: adenylate cyclase type 9 [K08049; EC 4.6.1.1]
  DLG4 (102504814): disks large homolog 4 isoform X1 [K11828]
  SLC17A8 (102508498): vesicular glutamate transporter 3 isoform X1 [K12302]
  SLC17A6 (102514706): vesicular glutamate transporter 2 isoform X1 [K12302]
  SLC17A7 (102518698): vesicular glutamate transporter 1 [K12302]
  SLC38A3 (102522588): LOW QUALITY PROTEIN: sodium-coupled neutral amino acid transporter 3 [K13576]
  SLC38A2 (102521520): sodium-coupled neutral amino acid transporter 2 isoform X1 [K14207]
  SLC38A1 (102521271): sodium-coupled neutral amino acid transporter 1 [K14990]
  DLGAP1 (106730954): discs, large-associated protein 1 [K15008]
  SHANK3 (102506667): SH3 and multiple ankyrin repeat domains protein [K15009]
  SHANK2 (102518789): SH3 and multiple ankyrin repeat domains protein [K15009]
  SHANK1 (102522000): SH3 and multiple ankyrin repeat domains protein [K15009]
  HOMER2 (102503716): homer [K15010]
  HOMER3 (102511230): homer [K15010]
  HOMER1 (102523422): homer [K15010]
  PLA2G4D (102507142): cytosolic phospholipase A2 delta isoform X1 [K16342; EC 3.1.1.4]
  PLA2G4A (102509341): cytosolic phospholipase A2 [K16342; EC 3.1.1.4]
  102516599: cytosolic phospholipase A2 beta isoform X1 [K16342; EC 3.1.1.4]
  PLA2G4E (102517096): cytosolic phospholipase A2 epsilon isoform X1 [K16342; EC 3.1.1.4]
  PLA2G4F (102517351): cytosolic phospholipase A2 zeta isoform X1 [K16342; EC 3.1.1.4]
  PRKCB (102511859): protein kinase C beta type isoform X1 [K19662; EC 2.7.11.13]
  PRKCG (102513516): protein kinase C gamma type [K19663; EC 2.7.11.13]
  LZTS3 (102523761): leucine zipper putative tumor suppressor 3 [K26472]
  NCDN (102511820): neurochondrin [K27819]
